Pyridoxal 5'-phosphate salvage in Samsonia erythrinae

Class: Cofactor metabolism. Proteins placed by automatic annotation (unreviewed entries).

Sub-pathway: pyridoxal 5'-phosphate from pyridoxal
Step 1 of 1: pyridoxal kinase (EC 2.7.1.35). Genes: pdxY (EDC54_105138, A0A4R3VQW9)
  pyridoxal + ATP = pyridoxal 5'-phosphate + ADP + H(+) [RHEA:10224]

Sub-pathway: pyridoxal 5'-phosphate from pyridoxine 5'-phosphate
Step 1 of 1: pyridoxal 5'-phosphate synthase (EC 1.4.3.5). Genes: pdxH (EDC54_105140, A0A4R3VJ90)
  pyridoxine 5'-phosphate + O2 = pyridoxal 5'-phosphate + H2O2 [RHEA:15149]
  pyridoxamine 5'-phosphate + O2 + H2O = pyridoxal 5'-phosphate + H2O2 + NH4(+) [RHEA:15817]
